Organism: Homo sapiens

Components:
UBE4B (Ubiquitin conjugation factor E4 B, UniProt O95155)
OR7A5 (Olfactory receptor 7A5, UniProt Q15622)
OR2G6 (Olfactory receptor 2G6, UniProt Q5TZ20)
SLC25A42 (Mitochondrial coenzyme A transporter SLC25A42, UniProt Q86VD7)
UBL7 (Ubiquitin-like protein 7, UniProt Q96S82)

hu.MAP: huMAP3_15336.1
Evidence: machine learning method evidence used in automatic assertion (ECO:0008004)

Complex: Predicted complex OR2G6-OR7A5-SLC25A42-UBE4B and others
Complex Portal accession: CPX-24648